Urate degradation in Tulasnella calospora MUT 4182

Class: Purine metabolism. Proteins placed by automatic annotation (unreviewed entries).

Other members. Genes: M407DRAFT_22428 (A0A0C3QCF5)
